# Protein biosynthesis > translation elongation > eEF1 aminoacyl-tRNA binding factor activity > eEF1B eEF1A-GDP-recycling complex

Organism: Cucumis sativus L.
Source: MapMan bin assignment (PLAZA 5.0)

Protein biosynthesis > translation elongation > eEF1 aminoacyl-tRNA binding factor activity > eEF1B eEF1A-GDP-recycling complex > component eEF1B-beta/-delta (2):
CsaV3_1G009580, CsaV3_6G002420

Protein biosynthesis > translation elongation > eEF1 aminoacyl-tRNA binding factor activity > eEF1B eEF1A-GDP-recycling complex > component eEF1B-gamma (2):
CsaV3_3G006520 CsaV3_3G006530

Identifier: 17.5.1.2
Parent bin: Protein biosynthesis > translation elongation > eEF1 aminoacyl-tRNA binding factor activity
Child terms with annotated genes: Protein biosynthesis > translation elongation > eEF1 aminoacyl-tRNA binding factor activity > eEF1B eEF1A-GDP-recycling complex > component eEF1B-beta/-delta (2); Protein biosynthesis > translation elongation > eEF1 aminoacyl-tRNA binding factor activity > eEF1B eEF1A-GDP-recycling complex > component eEF1B-gamma (2)
